N-acetylmuramate degradation in Rodentibacter mrazii

Class: Amino-sugar metabolism. Proteins placed by automatic annotation (unreviewed entries).

Member: N-acetylmuramic acid 6-phosphate etherase (EC 4.2.1.126). Genes: murQ (BKK47_06505, A0A1V3IFE8)
  N-acetyl-D-muramate 6-phosphate + H2O = N-acetyl-D-glucosamine 6-phosphate + (R)-lactate [RHEA:26410]
